L-threonine biosynthesis in Nocardioides panaciterrulae

Class: Amino-acid biosynthesis. Proteins placed by automatic annotation (unreviewed entries).

Sub-pathway: L-threonine from L-aspartate
Step 1 of 5: aspartate kinase (EC 2.7.2.4). Genes: BJZ21_003732 (A0A7Y9E9M7)
  L-aspartate + ATP = 4-phospho-L-aspartate + ADP [RHEA:23776]
Step 2 of 5: aspartate-semialdehyde dehydrogenase (EC 1.2.1.11). Genes: asd (BJZ21_003731, A0A7Y9E9G0)
  L-aspartate 4-semialdehyde + phosphate + NADP(+) = 4-phospho-L-aspartate + NADPH + H(+) [RHEA:24284]
Step 3 of 5: homoserine dehydrogenase (EC 1.1.1.3). Genes: BJZ21_001312 (A0A7Y9JBI1)
  L-homoserine + NAD(+) = L-aspartate 4-semialdehyde + NADH + H(+) [RHEA:15757]
  L-homoserine + NADP(+) = L-aspartate 4-semialdehyde + NADPH + H(+) [RHEA:15761]
Step 4 of 5: homoserine kinase (EC 2.7.1.39). Genes: thrB (BJZ21_001314, A0A7Y9E4S1)
  L-homoserine + ATP = O-phospho-L-homoserine + ADP + H(+) [RHEA:13985]
Step 5 of 5: threonine synthase (EC 4.2.3.1). Genes: BJZ21_001313 (A0A7Y9JA06)
  O-phospho-L-homoserine + H2O = L-threonine + phosphate [RHEA:10840]
